Thiamine metabolism - Clostridium cadaveris
KEGG pathway ccaa00730
Organism: Clostridium cadaveris (Prokaryotes > Bacteria > Clostridia > Clostridium)
The steps and any description are KEGG's general ones. This genome's genes are matched to them by orthology.
Class: Metabolism > Metabolism of cofactors and vitamins

## Thiamine salvage pathway, HMP/HET => TMP (module M00899, complete in this genome)
(1) 5-(2-Hydroxyethyl)-4-methylthiazole => 4-Methyl-5-(2-phosphooxyethyl)thiazole. ATP + 5-(2-Hydroxyethyl)-4-methylthiazole <=> ADP + 4-Methyl-5-(2-phosphooxyethyl)thiazole (R04448, EC 2.7.1.50). Catalysed by hydroxyethylthiazole kinase: thiM (KQH81_01755).
(2) New starting compound: 4-Amino-5-hydroxymethyl-2-methylpyrimidine => 4-Amino-2-methyl-5-(phosphooxymethyl)pyrimidine. ATP + 4-Amino-5-hydroxymethyl-2-methylpyrimidine <=> ADP + 4-Amino-2-methyl-5-(phosphooxymethyl)pyrimidine (R03471, EC 2.7.1.49). Catalysed by hydroxymethylpyrimidine/phosphomethylpyrimidine kinase: thiD (KQH81_06030).
(3) 4-Amino-2-methyl-5-(phosphooxymethyl)pyrimidine => 4-Amino-5-hydroxymethyl-2-methylpyrimidine diphosphate. ATP + 4-Amino-2-methyl-5-(phosphooxymethyl)pyrimidine <=> ADP + 4-Amino-5-hydroxymethyl-2-methylpyrimidine diphosphate (R04509, EC 2.7.4.7). Catalysed by hydroxymethylpyrimidine/phosphomethylpyrimidine kinase: thiD.
(4) 4-Amino-5-hydroxymethyl-2-methylpyrimidine diphosphate + 4-Methyl-5-(2-phosphooxyethyl)thiazole => Thiamin monophosphate. 4-Amino-5-hydroxymethyl-2-methylpyrimidine diphosphate + 4-Methyl-5-(2-phosphooxyethyl)thiazole <=> Diphosphate + Thiamin monophosphate (R03223, EC 2.5.1.3). Catalysed by thiamine-phosphate pyrophosphorylase: thiE (KQH81_01765).

## Thiamine biosynthesis, prokaryotes, AIR (+ DXP/tyrosine) => TMP/TPP (module M00127, partly present)
(1) Sulfur-carrier protein => Adenylyl-[sulfur-carrier protein]. Reaction R07459. No gene is listed for this step.
(2) Adenylyl-[sulfur-carrier protein] => Thiocarboxy-[sulfur-carrier protein]. [Enzyme]-S-sulfanylcysteine + Adenylyl-[sulfur-carrier protein] + Reduced acceptor <=> AMP + Thiocarboxy-[sulfur-carrier protein] + [Enzyme]-cysteine + Acceptor (R07461, EC 2.8.1.4). Catalysed by tRNA uracil 4-sulfurtransferase: thiI (KQH81_11870).
(3) New starting compound: L-Tyrosine => Iminoglycine. L-Tyrosine + S-Adenosyl-L-methionine + Reduced acceptor <=> Iminoglycine + 4-Cresol + 5'-Deoxyadenosine + L-Methionine + Acceptor (R10246, EC 4.1.99.19). Catalysed by 2-iminoacetate synthase: hydG (KQH81_01205).
(4) 1-Deoxy-D-xylulose 5-phosphate + Iminoglycine + Thiocarboxy-[sulfur-carrier protein] => 2-[(2R,5Z)-2-Carboxy-4-methylthiazol-5(2H)-ylidene]ethyl phosphate. Reaction R10247. No gene is listed for this step.
(5) 2-[(2R,5Z)-2-Carboxy-4-methylthiazol-5(2H)-ylidene]ethyl phosphate => 2-(2-Carboxy-4-methylthiazol-5-yl)ethyl phosphate. Reaction R09977. No gene is listed for this step.
(6) New starting compound: Aminoimidazole ribotide => 4-Amino-2-methyl-5-(phosphooxymethyl)pyrimidine. Aminoimidazole ribotide + S-Adenosyl-L-methionine <=> 4-Amino-2-methyl-5-(phosphooxymethyl)pyrimidine + 5'-Deoxyadenosine + L-Methionine + Formate + CO (R03472, EC 4.1.99.17). Catalysed by phosphomethylpyrimidine synthase: thiC (KQH81_03740).
(7) 4-Amino-2-methyl-5-(phosphooxymethyl)pyrimidine => 4-Amino-5-hydroxymethyl-2-methylpyrimidine diphosphate. Reaction R04509 (thiD), as in step 3 of module M00899.
(8) 4-Amino-5-hydroxymethyl-2-methylpyrimidine diphosphate + 2-(2-Carboxy-4-methylthiazol-5-yl)ethyl phosphate => Thiamin monophosphate. 4-Amino-5-hydroxymethyl-2-methylpyrimidine diphosphate + 2-(2-Carboxy-4-methylthiazol-5-yl)ethyl phosphate <=> Thiamin monophosphate + Diphosphate + CO2 (R10712, EC 2.5.1.3). Catalysed by thiamine-phosphate pyrophosphorylase: thiE.
(9) Thiamin monophosphate => Thiamin diphosphate. Reaction R00617. No gene is listed for this step.

## Further reactions
  Thiamin monophosphate => Thiamine. Thiamin monophosphate + H2O <=> Thiamine + Orthophosphate (R02135, EC 3.1.3.100). Catalysed by ribosome biogenesis GTPase / thiamine phosphate phosphatase: rsgA (KQH81_04060), rsgA (KQH81_07660).
  Thiamine => Thiamin diphosphate. ATP + Thiamine <=> AMP + Thiamin diphosphate (R00619, EC 2.7.6.2). Catalysed by thiamine pyrophosphokinase: KQH81_07670.
  Thiamin diphosphate => Thiamin monophosphate. Thiamin diphosphate + H2O <=> Thiamin monophosphate + Orthophosphate (R00615, EC 3.6.1.-). Catalysed by ribosome biogenesis GTPase / thiamine phosphate phosphatase: rsgA.
  Thiamin diphosphate => Thiamin triphosphate. Thiamin diphosphate + ADP <=> Thiamin triphosphate + AMP (R11319, EC 2.7.4.3). Catalysed by adenylate kinase: KQH81_15450.
  D-Glyceraldehyde 3-phosphate + Pyruvate => 1-Deoxy-D-xylulose 5-phosphate. Pyruvate + D-Glyceraldehyde 3-phosphate <=> 1-Deoxy-D-xylulose 5-phosphate + CO2 (R05636, EC 2.2.1.7). Catalysed by 1-deoxy-D-xylulose-5-phosphate synthase: dxs (KQH81_08450).
  [Enzyme]-cysteine + L-Cysteine => [Enzyme]-S-sulfanylcysteine. [Enzyme]-cysteine + L-Cysteine <=> [Enzyme]-S-sulfanylcysteine + L-Alanine (R07460, EC 2.8.1.7). Catalysed by cysteine desulfurase: nifS (KQH81_07370), KQH81_11875.

## Modules complete in this genome
  Thiamine salvage pathway, HMP/HET => TMP (M00899)
